# Porphyrin metabolism - Duncaniella sp. B8
KEGG pathway dun00860
Organism: Duncaniella sp. B8 (Prokaryotes > Bacteria > Bacteroidota > Duncaniella)
The steps and any description are KEGG's general ones. This genome's genes are matched to them by orthology.
Class: Metabolism > Metabolism of cofactors and vitamins

Reactions:
- Hydrogenobyrinate a,c diamide => Cob(II)yrinate a,c diamide. Hydrogenobyrinate a,c diamide + Cobalt ion + ATP + H2O <=> Cob(II)yrinate a,c diamide + Orthophosphate + ADP + H+ (R05227, EC 6.6.1.2). Catalysed by cobaltochelatase CobN: FDZ78_03335.
- L-Glutamate => L-Glutamyl-tRNA(Glu). tRNA(Glu) + L-Glutamate + ATP <=> L-Glutamyl-tRNA(Glu) + Diphosphate + AMP (R05578, EC 6.1.1.17). Catalysed by glutamyl-tRNA synthetase: gluQ (FDZ78_09800), FDZ78_07975.
- Hydroxymethylbilane => Uroporphyrinogen III. Hydroxymethylbilane <=> Uroporphyrinogen III + H2O (R03165, EC 4.2.1.75). Catalysed by uroporphyrinogen-III synthase: FDZ78_06380.
- Cob(II)yrinate a,c diamide => Adenosyl cobyrinate a,c diamide. 2 ATP + 2 Cob(II)yrinate a,c diamide + [Reduced NADPH---hemoprotein reductase] <=> 2 Triphosphate + 2 Adenosyl cobyrinate a,c diamide + [Oxidized NADPH---hemoprotein reductase] (R12184, EC 2.5.1.17). Catalysed by cob(I)alamin adenosyltransferase: FDZ78_06315.
- Cob(I)yrinate a,c diamide => Adenosyl cobyrinate a,c diamide. Cob(I)yrinate a,c diamide + ATP <=> Adenosyl cobyrinate a,c diamide + Triphosphate (R05220, EC 2.5.1.17). Catalysed by cob(I)alamin adenosyltransferase: FDZ78_06315.
- Cob(I)alamin => Cobamide coenzyme. ATP + Cob(I)alamin <=> Triphosphate + Cobamide coenzyme (R01492, EC 2.5.1.17). Catalysed by cob(I)alamin adenosyltransferase: FDZ78_06315.
- Cobinamide => Adenosyl cobinamide. ATP + Cobinamide <=> Triphosphate + Adenosyl cobinamide (R07268, EC 2.5.1.17). Catalysed by cob(I)alamin adenosyltransferase: FDZ78_06315.
